EMBL GEMs Myroides phaeus DSM 23313, a genome-scale metabolic model of Myroides phaeus DSM 23313: subsystems with one or two reactions
The model file names no subsystems; reactions are grouped by the subsystem or pathway that their identifiers have in BiGG, VMH, KEGG or MetaCyc, so a group may be only a fragment of its pathway.

1. 2 succinyl 6 hydroxy 2 4 cyclohexadiene 1 carboxylate synthase, EC 2.2.1.9, 2.5.1.64, 4.1.1.71
   2-Oxoglutarate + H+ + Isochorismate => 2-Succinyl-6-hydroxy-2,4-cyclohexadiene-1-carboxylate + CO2 + Pyruvate  (cytosol)
   Genes: WP_090406016.1
Subsystem: Ubiquinone and other terpenoid-quinone biosynthesis

1. 3 Hydroxyacyl ACPCoA Transacylase
   (R)-3-Hydroxyoctanoyl-[acyl-carrier protein] + CoA <=> Acyl carrier protein + (R)-Hydroxyoctanoyl-CoA  (cytosol)
2. 3R  3 Hydroxyacyl CoANADP oxidoreductase, EC 1.1.1.36
   3-Oxooctanoyl-CoA + H+ + NADPH <=> NADP+ + (R)-Hydroxyoctanoyl-CoA  (cytosol)
Subsystem: PHAs Metabolism

1. 4-Aminobutyraldehyde:NAD+ oxidoreductase, EC 1.2.1.3
   4-Aminobutanal + H2O + NADP+ => 4-Aminobutanoate + 2 H+ + NADPH  (cytosol)
Subsystem: Urea cycle and metabolism of amino groups

1. Phosphoacetylglucosamine mutase, EC 5.4.2.3
   N-Acetyl-D-glucosamine 6-phosphate <=> N-Acetyl-D-glucosamine 1-phosphate  (cytosol)
Subsystem: Aminosugars metabolism

1. Acetyl-CoA synthase (propionate), EC 6.2.1.17
   ATP + CoA + Propionate (n-C3:0) => AMP + Propanoyl-CoA + Diphosphate  (cytosol)
   Genes: WP_090406966.1
2. Propionyl-CoA carboxylase, EC 6.4.1.3
   ATP + Bicarbonate + Propanoyl-CoA => ADP + H+ + (S)-Methylmalonyl-CoA + Phosphate  (cytosol)
   Genes: WP_090410181.1 or (WP_090410178.1 and WP_090410181.1)
Subsystem: Propanoate metabolism

1. Adenylate kinase (d form)
   DAMP + DATP <=> 2 DADP  (cytosol)
   Genes: WP_090405353.1
Subsystem: Nucleotides

1. 4 amino 5 hydroxymethyl 2 methylpyrimidine synthetase
   5-amino-1-(5-phospho-D-ribosyl)imidazole + H2O => 4-Amino-5-hydroxymethyl-2-methylpyrimidine + Glycolaldehyde + 0.5 O2 + Phosphate  (cytosol)
   Genes: WP_090409841.1
Subsystem: Coenzymes and prosthetic groups

1. Phosphoribosylaminoimidazole carboxylase, EC 4.1.1.21
   5-amino-1-(5-phospho-D-ribosyl)imidazole + CO2 <=> 5-amino-1-(5-phospho-D-ribosyl)imidazole-4-carboxylate + H+  (cytosol)
   Genes: WP_090405342.1 and WP_090405345.1
Subsystem: IMP Biosynthesis

1. Alcohol dehydrogenase  glycerol  NADP, EC 1.1.1.72
   D-Glyceraldehyde + H+ + NADPH => Glycerol + NADP+  (cytosol)
   Genes: WP_090410446.1
Subsystem: Glycerolipid metabolism

1. Anthranilate synthase 2, EC 4.1.3.27
   Chorismate + Ammonium => Anthranilate + H+ + H2O + Pyruvate  (cytosol)
   Genes: WP_090406971.1 and WP_090407940.1
Subsystem: Phenylalanine, tyrosine and tryptophan biosynthesis

1. Menauinol oxidase  72 protons
   4 H+ [cytosol] + 0.5 O2 [cytosol] + Menaquinol 7 [cytosol] => H2O [cytosol] + 4 H+ [extracellular space] + Menaquinone 7 [cytosol]
2. NADH dehydrogenase  Menaquinone 7  no proton
   H+ + NADH + Menaquinone 7 => NAD+ + Menaquinol 7  (cytosol)
   Genes: WP_090408557.1
Subsystem: Membrane bioenergetics

1. Deoxyadenosine kinase, EC 2.7.1.76
   ATP + Deoxyadenosine => ADP + DAMP + H+  (cytosol)
   Genes: WP_090408939.1
2. Deoxyguanosine kinase, EC 2.7.1.113, 2.7.1.145, 2.7.1.74
   ATP + Deoxyguanosine => ADP + DGMP + H+  (cytosol)
   Genes: WP_090410406.1
Subsystem: Purine metabolism

1. D amino acid oxidase, EC 1.4.3.3
   D-Alanine + H2O + O2 => Hydrogen peroxide + Ammonium + Pyruvate  (cytosol)
   Genes: WP_090405079.1
2. G glutamyltransferase, EC 2.3.2.2
   L-Alanine + Reduced glutathione => Cys-Gly + 5 L Glutamyl L alanine  (cytosol)
   Genes: WP_090407323.1
Subsystem: Other Amino Acid Metabolism

1. GTP cyclohydrolase II
   GTP + 3 H2O => Formate + 2 H+ + Diphosphate + 2 5 Diamino 6 hydroxy 4 5 phosphoribosylamino pyrimidine  (cytosol)
   Genes: WP_090410488.1
2. Diaminohydroxyphosphoribosylaminopyrimidine deaminase
   H+ + H2O + 2 5 Diamino 6 hydroxy 4 5 phosphoribosylamino pyrimidine => 5-Amino-6-(5'-phosphoribosylamino)uracil + Ammonium  (cytosol)
   Genes: WP_090409604.1
Subsystem: Riboflavin metabolism

1. 6,7-dihydropteridine reductase, EC 1.5.1.34
   H+ + NADH + 6,7-Dihydrobiopterin => NAD+ + Tetrahydrobiopterin  (cytosol)
   Genes: WP_090408113.1
Subsystem: Tetrahydrobiopterin

1. Decaprenyl synthase, EC 2.5.1.91
   Farnesyl diphosphate + 7 Isopentenyl diphosphate => 7 Diphosphate + All trans Decaprenyl diphosphate  (cytosol)
2. Undecaprenyl-diphosphate synthase
   Isopentenyl diphosphate + All trans Decaprenyl diphosphate => Diphosphate + Undecaprenyl diphosphate  (cytosol)
   Genes: WP_090405440.1
Subsystem: Polyprenyl Metabolism

1. Glycine-cleavage complex, EC 1.4.4.2
   Glycine + H+ + Lipoylprotein => CO2 + S Aminomethyldihydrolipoylprotein  (cytosol)
Subsystem: Glycine, serine and threonine metabolism

1. Glycine cleavage complex, EC 2.1.2.10
   5,6,7,8-Tetrahydrofolate + S Aminomethyldihydrolipoylprotein => 5,10-Methylenetetrahydrofolate + Ammonium + Dihydrolipolprotein  (cytosol)
   Genes: WP_090407236.1 or (WP_090405506.1 and WP_090407236.1)
Subsystem: One carbon pool by folate

1. GGLUCT2
   5 L Glutamyl L alanine => L-Alanine + 5-Oxoproline  (cytosol)
Subsystem: Membrane Metabolism

1. Beta-glucuronidase (tryptophanyl)
   H2O + Tryptophanyl-beta-D-glucuronide => D-Glucuronate + H+ + L-Tryptophan  (cytosol)
2. Glucuronosyltransferase (tryptophanyl)
   L-Tryptophan + UDP-D-glucuronate <=> UDP + Tryptophanyl-beta-D-glucuronide  (cytosol)
Subsystem: Galactose metabolism

1. 4-aminobutyrate/glutamate antiport
   4-Aminobutanoate [cytosol] + L-Glutamate [extracellular space] <=> L-Glutamate [cytosol] + 4-Aminobutanoate [extracellular space]
Subsystem: Putative Transporters

1. Glycolate dehydrogenase (NAD), EC 1.1.1.79
   Glyoxylate + H+ + NADH => Glycolate + NAD+  (cytosol)
   Genes: WP_090410260.1
Subsystem: Glyoxylate Metabolism

1. Glycine oxidase, EC 1.4.3.19, 1.4.3.3
   Glycine + H2O + O2 => Glyoxylate + Hydrogen peroxide + Ammonium  (cytosol)
   Genes: WP_090405079.1
Subsystem: Glyoxylate and dicarboxylate metabolism

1. Hydroxyacylglutathione hydrolase, EC 3.1.2.6
   H2O + (R)-S-Lactoylglutathione => Reduced glutathione + H+ + D-Lactate  (cytosol)
   Genes: WP_090409897.1
2. Methylglyoxal synthase, EC 4.2.3.3
   Dihydroxyacetone phosphate => Methylglyoxal + Phosphate  (cytosol)
   Genes: WP_090406078.1 or WP_090409779.1 (can also be spontaneous)
Subsystem: Methylglyoxal Metabolism

1. Glyoxalase I; Ni-dependent, EC 4.4.1.5
   (R)-S-Lactoylglutathione <=> Reduced glutathione + Methylglyoxal  (cytosol)
Subsystem: Calvin cycle/Pentose phosphate pathway

1. Glutathione peridoxase, EC 1.11.1.9
   2 Reduced glutathione + Hydrogen peroxide => Oxidized glutathione + 2 H2O  (cytosol)
   Genes: WP_090406015.1
2. 5-Oxoproline amidohydrolase (ATP-hydrolysing) (ir), EC 3.5.2.9
   ATP + 2 H2O + 5-Oxoproline => ADP + L-Glutamate + H+ + Phosphate  (cytosol)
Subsystem: Glutathione metabolism

1. Hydroxymethylglutaryl-CoA lyase, EC 4.1.3.4
   Hydroxymethylglutaryl CoA => Acetoacetate + Acetyl-CoA  (cytosol)
   Genes: WP_090406927.1
Subsystem: Terpenoid backbone biosynthesis

1. B-ketoacyl synthetase (palmitate, n-C16:0), EC 2.3.1.85
   Acetyl-CoA + 20 H+ + 7 Malonyl-CoA + 14 NADPH => 7 CO2 + 8 CoA + 6 H2O + Hexadecanoate (n-C16:0) + 14 NADP+  (cytosol)
   Genes: WP_090405393.1 and WP_090409919.1
Subsystem: Fatty acid elongation

1. L-lysine transport via ABC system, EC 3.6.3.21
   ATP [cytosol] + H2O [cytosol] + L-Lysine [extracellular space] => ADP [cytosol] + H+ [cytosol] + L-Lysine [cytosol] + Phosphate [cytosol]
   Genes: WP_090409837.1
Subsystem: ATP-driven transport

1. 5,10-methylenetetrahydrofolate reductase (Ferredoxin) Electron bifurcating
   H+ + 5,10-Methylenetetrahydrofolate + 2 NADH + Ferredoxin (oxidized form 4:2) <=> 5-Methyltetrahydrofolate + 2 NAD+ + Ferredoxin (reduced form 4:2)  (cytosol)
Subsystem: Wood Ljungadhl Pathway

1. NAPRTase, EC 2.4.2.11
   H+ + Nicotinate + 5-Phospho-alpha-D-ribose 1-diphosphate => Nicotinate D-ribonucleotide + Diphosphate  (cytosol)
   Genes: WP_090407577.1
Subsystem: Nicotinate and nicotinamide metabolism

1. Ammomnium proton dissociation
   H+ + Ammonia <=> Ammonium  (cytosol)
   Genes: none (spontaneous)
Subsystem: Other

1. Nucleoside-triphosphatase (ATP), EC 3.6.4.9
   ATP + H2O => ADP + H+ + Phosphate  (cytosol)
   Genes: WP_090406778.1 or WP_090407463.1 or WP_090408951.1
2. ATP maintenance requirement, EC 3.6.1.15, 3.6.1.3, 3.6.1.5
   ATP + H2O => ADP + H+ + Phosphate  (cytosol)
   Genes: none (spontaneous)
Subsystem: Biomass and maintenance functions

1. NTRARz
   Nitrate + Reduced thioredoxin => H2O + Nitrite + Oxidized thioredoxin  (cytosol)
   Genes: WP_090410495.1
Subsystem: Nitrite metabolism

1. Pyruvate dehydrogenase (lipoamide), EC 1.2.4.1
   H+ + Pyruvate + Lipoamide => CO2 + S-Acetyldihydrolipoamide  (cytosol)
   Genes: WP_090409223.1
2. Pyruvate dehydrogenase (dihydrolipoamide) reversible, EC 2.3.1.12
   CoA + S-Acetyldihydrolipoamide <=> Acetyl-CoA + Dihydrolipoamide  (cytosol)
Subsystem: Gluconeogenesis

1. L-Phenylalanine,tetrahydrobiopterin:oxygen oxidoreductase (4-hydroxylating) Phenylalanine, tyrosine and tryptophan biosynthesis EC:1.14.16.1
   O2 + L-Phenylalanine + Tetrahydrobiopterin => H2O + L-Tyrosine + 6,7-Dihydrobiopterin  (cytosol)
   Genes: WP_090405119.1
Subsystem: Homogentisate Pathway

1. Polyphosphate kinase
   ATP + Diphosphate => ADP + Inorganic triphosphate  (cytosol)
   Genes: WP_090408661.1 or WP_090410381.1
2. Polyphosphate kinase
   ATP + Phosphate => ADP + Diphosphate  (cytosol)
   Genes: WP_090408661.1 or WP_090410381.1
Subsystem: Respiration

1. Pyridoxine oxidase, EC 1.4.3.5
   O2 + Pyridoxine => Hydrogen peroxide + Pyridoxal  (cytosol)
   Genes: WP_090405988.1
Subsystem: Vitamin B6 metabolism

1. Succinyl:benzoate CoA transferase
   4 H+ + Succinyl-CoA + Benzoate <=> Succinate + Benzoyl-CoA  (cytosol)
   Genes: WP_090410273.1
2. Succinyl:4-hydroxybenzoate CoA transferase
   4-Hydroxybenzoate + Succinyl-CoA <=> Succinate + 4 hydroxybenoyl CoA  (cytosol)
   Genes: WP_090410273.1
Subsystem: Aromatic Compound degradation

1. Succinate:fumarate antiporter
   Succinate [cytosol] + Fumarate [extracellular space] <=> Fumarate [cytosol] + Succinate [extracellular space]
   Genes: WP_090410479.1
Subsystem: FUM transport

1. Thiosulfate Reductase, EC 2.8.1.3
   2 Reduced glutathione + Thiosulfate <=> Oxidized glutathione + Hydrogen sulfide + Sulfite  (cytosol)
2. Sulfite reductase (ferredoxin dependent)
   8 H+ + Sulfite + 3 Ferredoxin (reduced form 4:2) => 3 H2O + Hydrogen sulfide + 3 Ferredoxin (oxidized form 4:2)  (cytosol)
Subsystem: Sulfur metabolism

1. DTDP-4-dehydrorhamnose reductase, EC 1.1.1.133
   DTDP-L-rhamnose + NADP+ <=> DTDP-4-dehydro-6-deoxy-L-mannose + H+ + NADPH  (cytosol)
   Genes: WP_090404677.1
Subsystem: Lipopolysaccharide biosynthesis

1. Hydrogen peroxide reductase (thioredoxin), EC 1.11.1.16
   Hydrogen peroxide + Reduced thioredoxin => 2 H2O + Oxidized thioredoxin  (cytosol)
   Genes: (WP_090406658.1 and WP_090407695.1) or (WP_090406658.1 and WP_090408547.1)
Subsystem: Cofactor and Prosthetic Group Metabolism

1. Tryptophan transaminase, EC 2.6.1.27
   2-Oxoglutarate + L-Tryptophan <=> L-Glutamate + Indolepyruvate  (cytosol)
   Genes: WP_090407022.1
Subsystem: Tryptophan metabolism

1. UDP-N-acetyl-D-glucosamine 2-epimerase (Hydrolysis), EC 5.1.3.7
   H2O + UDP-N-acetyl-D-glucosamine => N-Acetyl-D-mannosamine + H+ + UDP  (cytosol)
   Genes: WP_090410454.1
Subsystem: Aminosugar metabolism

1. Urease, EC 3.5.1.5
   2 H+ + H2O + Urea => CO2 + 2 Ammonium  (cytosol)
   Genes: WP_090406251.1 and WP_090406254.1 and WP_090406257.1 and WP_090406260.1 and WP_090406263.1 and WP_090406265.1
Subsystem: UREA CYCLE